EMBL GEMs Sediminibacillus albus CGMCC 1 6502: Valine, leucine and isoleucine degradation
Organism: Sediminibacillus albus CGMCC 1 6502
7 reactions and 8 genes.
The model file names no subsystems; reactions are grouped by the subsystem or pathway that their identifiers have in BiGG, VMH, KEGG or MetaCyc, so a group may be only a fragment of its pathway.

- H2O + 2-Methylprop-2-enoyl-CoA => (S)-3-Hydroxyisobutyryl-CoA in the cytosol. 3-hydroxyacyl-CoA dehydratase (3-hydroxyisobutyryl-CoA) (mitochondria) (EC 4.2.1.17), no gene assigned.
- H2O + Trans-2-Methylbut-2-enoyl-CoA <=> (S)-3-Hydroxy-2-methylbutyryl-CoA in the cytosol. 2 Methylprop 2 enoyl CoA  2 Methylbut 2 enoyl CoA (EC 4.2.1.17), encoded by WP_093210514.1 or WP_093216044.1.
- NAD+ + (S)-3-Hydroxy-2-methylbutyryl-CoA <=> H+ + NADH + 2-Methyl-3-acetoacetyl-CoA in the cytosol. 3 hydroxyacyl CoA dehydrogenase  2 Methylacetoacetyl CoA (EC 1.1.1.35), encoded by WP_093213300.1.
- CoA + 2-Methyl-3-acetoacetyl-CoA => Acetyl-CoA + Propanoyl-CoA in the cytosol. 2-Methylacetyl-CoA thiolase (EC 2.3.1.9), encoded by WP_093213302.1.
- 4-Methyl-2-oxopentanoate + CoA + NAD+ => CO2 + NADH + Isovaleryl-CoA in the cytosol. 2-oxoisovalerate dehydrogenase (acylating; 4-methyl-2-oxopentaoate) (EC 1.2.1.25), encoded by WP_093210246.1 and WP_093210247.1 and WP_093210248.1 and WP_093210249.1.
- 3-Methyl-2-oxobutanoate + CoA + NAD+ => CO2 + NADH + Isobutyryl-CoA in the cytosol. 2-oxoisovalerate dehydrogenase (acylating; 3-methyl-2-oxobutanoate) (EC 1.2.1.25), encoded by WP_093210246.1 and WP_093210247.1 and WP_093210248.1 and WP_093210249.1.
- (S)-3-Methyl-2-oxopentanoate + CoA + NAD+ => CO2 + NADH + 2-Methylbutanoyl-CoA in the cytosol. 2-oxoisovalerate dehydrogenase (acylating; 3-methyl-2-oxopentanoate) (EC 1.2.1.25), encoded by WP_093210246.1 and WP_093210247.1 and WP_093210248.1 and WP_093210249.1.

Genes: WP_093210514.1, WP_093216044.1, WP_093213300.1, WP_093213302.1, WP_093210246.1, WP_093210247.1, WP_093210248.1, WP_093210249.1